AGORA2 Dermabacter sp HFH0086: Reactions with no subsystem
Organism: Dermabacter sp HFH0086
15 reactions and 22 genes.

- ADP [cytosol] + 4 H+ [extracellular space] + phosphate [cytosol] -> ATP [cytosol] + H2O [cytosol] + 3 H+ [cytosol]. ATP synthase (four protons for one ATP) (EC 3.6.3.14), encoded by HMPREF1484_RS09430 and unknown genes and HMPREF1484_RS09445 and HMPREF1484_RS09435 and unknown gene and HMPREF1484_RS09440 and HMPREF1484_RS09425.
- 2 Ferrocytochrome C + 2 H+ + 0.5 O2 -> 2 Ferricytochrome c + H2O in the cytosol. cytochrome-c oxidase (2 protons) (EC 1.9.3.1), encoded by HMPREF1484_RS08815 or HMPREF1484_RS08810 or HMPREF1484_RS08775.
- 2 Ferrocytochrome C [cytosol] + 6 H+ [cytosol] + 0.5 O2 [cytosol] -> 2 Ferricytochrome c [cytosol] + H2O [cytosol] + 4 H+ [extracellular space]. cytochrome-c oxidase (H+/e- = 2) (EC 1.9.3.1), encoded by HMPREF1484_RS08775 and HMPREF1484_RS08815 and unknown gene and HMPREF1484_RS08810.
- 2 H+ [cytosol] + 0.5 O2 [cytosol] + Ubiquinol-8 [cytosol] -> H2O [cytosol] + 2 H+ [extracellular space] + Ubiquinone-8 [cytosol]. cytochrome oxidase bd (ubiquinol-8: 2 protons) (EC 1.10.3.14), encoded by (HMPREF1484_RS09020 and HMPREF1484_RS09025) or unknown genes and HMPREF1484_RS08785 and unknown gene and HMPREF1484_RS08790) or (unknown gene and HMPREF1484_RS09030 and HMPREF1484_RS09035 and unknown genes.
- Formate [cytosol] + 3 H+ [cytosol] + Ubiquinone-8 [cytosol] -> CO2 [cytosol] + 2 H+ [extracellular space] + Ubiquinol-8 [cytosol]. formate dehydrogenase (quinone-8: 2 protons) (EC 1.1.5.6), encoded by (HMPREF1484_RS06460 or HMPREF1484_RS06455) and unknown genes and HMPREF1484_RS06465 and unknown genes.
- Reduced ferredoxin + NADP+ <-> Oxidized ferredoxin + H+ + NADPH in the cytosol. ferredoxin oxidoreductase (EC 1.18.1.2), encoded by HMPREF1484_RS04370.
- Hydrogen [cytosol] + 2 H+ [cytosol] + Ubiquinone-8 [cytosol] -> 2 H+ [extracellular space] + Ubiquinol-8 [cytosol]. hydrogenase (ubiquinone-8: 2 protons) (EC 1.12.99.6), encoded by unknown genes and HMPREF1484_RS09020 and unknown genes.
- H+ + NADH + Ubiquinone-8 -> NAD+ + Ubiquinol-8 in the cytosol. NADH dehydrogenase (ubiquinone-8 ) (EC 1.6.5.3), encoded by HMPREF1484_RS04230 or HMPREF1484_RS07205.
- 2-Demethylmenaquinone 8 + H+ + NADH -> 2-Demethylmenaquinol 8 + NAD+ in the cytosol. NADH dehydrogenase (demethylmenaquinone-8 & 0 protons) (EC 1.6.5.3), encoded by HMPREF1484_RS04230 or HMPREF1484_RS07205.
- 2 H+ [cytosol] + Menaquinol 8 [cytosol] + 0.5 O2 [cytosol] -> H2O [cytosol] + 2 H+ [extracellular space] + Menaquinone 8 [cytosol]. cytochrome oxidase bd (menaquinol-8: 2 protons) (EC 1.10.3.12), encoded by HMPREF1484_RS08790 or HMPREF1484_RS09020 or HMPREF1484_RS08785 or HMPREF1484_RS09025.
- H+ + Menaquinone 8 + NADH -> Menaquinol 8 + NAD+ in the cytosol. NADH dehydrogenase (menaquinone-8 & 0 protons) (EC 1.6.5.3), encoded by HMPREF1484_RS04230 or HMPREF1484_RS07205.
- 2 H+ [cytosol] + Menaquinol 8 [cytosol] + Nitrate [cytosol] -> H2O [cytosol] + 2 H+ [extracellular space] + Menaquinone 8 [cytosol] + Nitrite [cytosol]. Nitrate reductase (Menaquinol-8) (EC 1.7.99.4), encoded by HMPREF1484_RS07455.
- 0.0030965 10-Formyltetrahydrofolate + 0.0030965 2-Demethylmenaquinone 8 + 0.0030965 5-Methyltetrahydrofolate + 0.0030965 acyl carrier protein + 0.025011 Peptidoglycan polymer (n subunits) + 0.0030965 Adenosylcobalamin + 0.42793 L-alanine + 0.0030965 S-Adenosyl-L-methionine + 0.2467 L-arginine + 0.20083 L-asparagine + 0.20083 L-aspartate + 40.1102 ATP + 0.0030965 calcium(2+) + 0.0030965 Chloride + 0.010648 cardiolipin (tetraoctadecanoyl, n-C18:0) + 0.010648 cardiolipin (14-methyl-hexadecanoyl, anteiso-C17) + 0.010648 cardiolipin (15-methyl-hexadecanoyl, iso-C17) + 0.0030965 CoA + 0.0030965 Co2+ + 0.084104 CTP + 0.0030965 Cu2+ + 0.076147 L-cysteine + 0.011854 dATP + 0.020183 dCTP + 0.020183 dGTP + DNA replication + 0.011854 dTTP + 0.0030965 FAD + 0.0030965 Fe2+ + 0.0030965 Fe3+ + 0.21909 L-glutamine + 0.21909 L-glutamate + 0.50987 Glycine + 0.001806 glycerol teichoic acid (n=45), linked, unsubstituted + 0.001806 glycerol teichoic acid (n=45), linked, D-ala substituted + 0.001806 glycerol teichoic acid (n=45), linked, glucose substituted + 0.0030965 Reduced glutathione + 0.13541 GTP + 35.5403 H2O + 0.079264 L-histidine + 0.2418 L-isoleucine + 0.0030965 potassium + 0.37539 L-leucine + 0.28544 L-lysine + 0.1278 L-methionine + 0.0030965 magnesium + 0.0030965 Mn2+ + 0.0030965 Menaquinone 8 + 0.0030965 NAD+ + 0.0030965 NADP+ + 0.010648 phosphatidylethanolamine (dioctadecanoyl, n-C18:0) + 0.010648 Phosphatidylethanolamine (14-methyl-hexadecanoyl, anteiso-C17) + 0.010648 Phosphatidylethanolamine (15-methyl-hexadecanoyl, iso-C17) + 0.010648 Phosphatidylglycerol (dioctadecanoyl, n-C18:0) + 0.010648 Phosphatidylglycerol (14-methyl-hexadecanoyl, anteiso-C17) + 0.010648 Phosphatidylglycerol (15-methyl-hexadecanoyl, iso-C17) + 0.15452 L-phenylalanine + 0.0030965 Protoheme + 0.18435 L-proline + Protein biosynthesis + 0.0030965 Putrescine + 0.0030965 Pyridoxal 5-phosphate + 0.0030965 Ubiquinone-8 + 0.0030965 Riboflavin + RNA transcription + 0.17946 L-serine + 0.0030965 Siroheme + 0.0030965 sulfate + 0.0030965 Spermidine + 0.001885 minor teichoic acid (acetylgalactosamine glucose phosphate, n=30) + 0.001806 teichuronic acid (GlcA + GalNac, 45 repeating unit) + 0.0030965 5,6,7,8-Tetrahydrofolate + 0.0030965 Thiamine diphosphate + 0.21107 L-threonine + 0.047202 L-tryptophan + 0.12068 L-tyrosine + 0.025011 Undecaprenyl diphosphate + 0.001806 UDP-D-glucuronate + 0.090832 UTP + 0.35223 L-valine + 0.0030965 Zinc -> 0.025011 Peptidoglycan polymer (n-1 subunits) + 40 ADP + 0.0030965 apoprotein + Produced biomass + 0.0030965 Cobinamide + 0.0030965 5,6-Dimethylbenzimidazole + 40 H+ + 39.9969 phosphate + 0.48459 Diphosphate in the cytosol. bio1, no gene assigned.
- 5 H+ + 3 NADH + Nitrite -> 2 H2O + 3 NAD+ + Ammonium in the cytosol. nitrite Reductase (NADH) (EC 1.7.1.15), encoded by HMPREF1484_RS07450 and HMPREF1484_RS07455 and unknown gene.
- 5 H+ + 3 NADPH + Nitrite -> 2 H2O + 3 NADP+ + Ammonium in the cytosol. Nitrite reductase (NADP) (EC 1.7.1.4), encoded by HMPREF1484_RS07455 or HMPREF1484_RS07450.

Genes: HMPREF1484_RS09430, HMPREF1484_RS09445, HMPREF1484_RS09435, HMPREF1484_RS09440, HMPREF1484_RS09425, HMPREF1484_RS08815, HMPREF1484_RS08810, HMPREF1484_RS08775, HMPREF1484_RS09020, HMPREF1484_RS09025, HMPREF1484_RS08785, HMPREF1484_RS08790, HMPREF1484_RS09030, HMPREF1484_RS09035, HMPREF1484_RS06460, HMPREF1484_RS06455, HMPREF1484_RS06465, HMPREF1484_RS04370, HMPREF1484_RS04230, HMPREF1484_RS07205, HMPREF1484_RS07455, HMPREF1484_RS07450